Organism: Allium sativum
Source: MapMan bin assignment (PLAZA 5.0)

Genes assigned to this bin (1):
- Asa7G00266

MapMan bin: Cell cycle organisation > cell cycle control > cyclin-dependent regulation > cyclin activities > cyclin (CYCH)
Identifier: 13.1.1.1.5
Parent bin: Cell cycle organisation > cell cycle control > cyclin-dependent regulation > cyclin activities
